# DNA damage response > nonhomologous end-joining (NHEJ) repair > LIG4-XRCC4 ligase complex

Organism: Aegilops tauschii
Source: MapMan bin assignment (PLAZA 5.0)

DNA damage response > nonhomologous end-joining (NHEJ) repair > LIG4-XRCC4 ligase complex > component XRCC4 (1):
AET5Gv20888300

Identifier: 14.4.3
Parent bin: DNA damage response > nonhomologous end-joining (NHEJ) repair
Child terms with annotated genes: DNA damage response > nonhomologous end-joining (NHEJ) repair > LIG4-XRCC4 ligase complex > component XRCC4 (1)
